MapMan bin: Phytohormone action > cytokinin > perception and signal transduction > signal transducer (AHP)
Species: Calamus simplicifolius
Database: MapMan bin assignment (PLAZA 5.0)
Identifier: 11.4.2.2
Parent bin: Phytohormone action > cytokinin > perception and signal transduction

Genes assigned to this bin (8):
CALSI_Maker00042352, CALSI_Maker00044890, CALSI_Maker00002968, CALSI_Maker00020424, CALSI_Maker00032276, CALSI_Maker00021769, CALSI_Maker00010484, CALSI_Maker00017855
